L-lysine biosynthesis via DAP pathway in Paraburkholderia humisilvae

Class: Amino-acid biosynthesis. Proteins placed by automatic annotation (unreviewed entries).

Sub-pathway: (S)-tetrahydrodipicolinate from L-aspartate
Step 1 of 4: aspartate kinase (EC 2.7.2.4). Genes: lysC (LMG29542_00522, A0A6J5D4T4)
  L-aspartate + ATP = 4-phospho-L-aspartate + ADP [RHEA:23776]
Step 2 of 4: aspartate-semialdehyde dehydrogenase (EC 1.2.1.11). Genes: asd (LMG29542_06337, A0A6J5EUV3)
  L-aspartate 4-semialdehyde + phosphate + NADP(+) = 4-phospho-L-aspartate + NADPH + H(+) [RHEA:24284]
Step 3 of 4: 4-hydroxy-tetrahydrodipicolinate synthase (EC 4.3.3.7). Genes: dapA_1 (LMG29542_00480, A0A6J5D218), dapA_4 (LMG29542_04427, A0A6J5E9Z9)
  L-aspartate 4-semialdehyde + pyruvate = (2S,4S)-4-hydroxy-2,3,4,5-tetrahydrodipicolinate + H2O + H(+) [RHEA:34171]
Step 4 of 4: 4-hydroxy-tetrahydrodipicolinate reductase (EC 1.17.1.8). Genes: dapB (LMG29542_04688, A0A6J5EB44)
  (S)-2,3,4,5-tetrahydrodipicolinate + NAD(+) + H2O = (2S,4S)-4-hydroxy-2,3,4,5-tetrahydrodipicolinate + NADH + H(+) [RHEA:35323]
  (S)-2,3,4,5-tetrahydrodipicolinate + NADP(+) + H2O = (2S,4S)-4-hydroxy-2,3,4,5-tetrahydrodipicolinate + NADPH + H(+) [RHEA:35331]

Sub-pathway: LL-2,6-diaminopimelate from (S)-tetrahydrodipicolinate (succinylase route)
Step 1 of 3: 2,3,4,5-tetrahydropyridine-2,6-dicarboxylate N-succinyltransferase (EC 2.3.1.117). Genes: dapD (LMG29542_00581, A0A6J5D0Y5)
  (S)-2,3,4,5-tetrahydrodipicolinate + succinyl-CoA + H2O = (S)-2-succinylamino-6-oxoheptanedioate + CoA [RHEA:17325]
Step 3 of 3: succinyl-diaminopimelate desuccinylase (EC 3.5.1.18). Genes: dapE_1 (LMG29542_00579, A0A6J5D3S0)
  N-succinyl-(2S,6S)-2,6-diaminopimelate + H2O = (2S,6S)-2,6-diaminopimelate + succinate [RHEA:22608]

Sub-pathway: DL-2,6-diaminopimelate from LL-2,6-diaminopimelate
Step 1 of 1: diaminopimelate epimerase (EC 5.1.1.7). Genes: dapF (LMG29542_01882, A0A6J5DHV6)
  (2S,6S)-2,6-diaminopimelate = meso-2,6-diaminopimelate [RHEA:15393]

Sub-pathway: L-lysine from DL-2,6-diaminopimelate
Step 1 of 1: diaminopimelate decarboxylase (EC 4.1.1.20). Genes: lysA (LMG29542_03537, A0A6J5DYG7)
  meso-2,6-diaminopimelate + H(+) = L-lysine + CO2 [RHEA:15101]
